L-glutamate biosynthesis V

Organism: Musa acuminata
Source: BananaCyc enzyme list, placed on PMN pathways by enzyme name (computationally predicted pathway/genome database)

Steps:
1. 2 L-glutamate + 2 oxidized ferredoxin [iron-sulfur] cluster <=> 2-oxoglutarate + L-glutamine + 2 reduced ferredoxin [iron-sulfur] cluster + 2 H+ (EC 1.4.7.1; GLUTAMATE-SYNTHASE-FERREDOXIN-RXN)
   enzyme: glutamate dehydrogenase (ferredoxin), encoded by MA02_G08750

Genes (1): MA02_G08750

Identifier: PWY-4341
Pathway class: L-glutamate Biosynthesis
Evidence in the reference record: computational

Summary (from the reference record of this pathway):
Glutamate synthase (glutamine-oxoglutarate aminotransferase, GOGAT) is an important enzyme involved in ammonia (nitrogen) assimilation. Arabidopsis, like many other plants, has both NADH-dependent and Ferredoxin-dependent GOGAT (Fd-GOGAT). The ferredoxin-dependent GOGAT is the predominant form found in Arabidopsis. There are two genes in Arabidopsis encoding Fd-GOGAT. GLU1 is primarily expressed in the leaves and its expression is induced by light and sucrose, whereas GLU2 is preferentially expressed in roots. GLU1 plays a major role in assimilating the large amount of ammonia released from photorespiration and is also involved in primary nitrogen assimilation in leaves. GLU2 may be involved in primary nitrogen assimilation in roots.
